Malonyl-CoA biosynthesis in Chitinophaga ginsengisoli

Class: Lipid metabolism. Proteins placed by automatic annotation (unreviewed entries).

Sub-pathway: malonyl-CoA from acetyl-CoA
Step 1 of 1: biotin carboxylase (EC 6.3.4.14). Genes: CLV42_11016 (A0A2P8FYR5)
  N(6)-biotinyl-L-lysyl-[protein] + hydrogencarbonate + ATP = N(6)-carboxybiotinyl-L-lysyl-[protein] + ADP + phosphate + H(+) [RHEA:13501]
Step 1 of 1: acetyl-CoA carboxytransferase (EC 2.1.3.15). Genes: accD (CLV42_12512, A0A2P8FF19), accA (CLV42_10421, A0A2P8GCQ0)
  N(6)-carboxybiotinyl-L-lysyl-[protein] + acetyl-CoA = N(6)-biotinyl-L-lysyl-[protein] + malonyl-CoA [RHEA:54728]

Not placed at a step:
Other members. Genes: CLV42_110150 (A0A2P8FZ48)
